# Protein homeostasis > proteolysis > aspartic-type peptidase activities > A1-class protease (Pepsin)

Organism: Elaeis guineensis
Source: MapMan bin assignment (PLAZA 5.0)

Genes assigned to this bin (15):
- p5.00_sc00042_p0001
- p5.00_sc00058_p0132
- p5.00_sc00014_p0109
- p5.00_sc00341_p0001
- p5.00_sc00001_p0287
- p5.00_sc00001_p0577
- p5.00_sc00045_p0136
- p5.00_sc00149_p0051
- p5.00_sc00134_p0006
- p5.00_sc00045_p0135
- p5.00_sc00055_p0058
- p5.00_sc00116_p0057
- p5.00_sc00136_p0007
- p5.00_sc00065_p0123
- p5.00_sc00002_p0285

Identifier: 19.4.3.1
Parent bin: Protein homeostasis > proteolysis > aspartic-type peptidase activities
